Propanoate degradation in Corynebacterium phoceense

Class: Organic acid metabolism. Proteins placed by automatic annotation (unreviewed entries).

Member: aconitate hydratase (EC 4.2.1.3); 2-methylisocitrate dehydratase (EC 4.2.1.99). Genes: EJK80_09080 (A0A540R5Z1)
  citrate = D-threo-isocitrate [RHEA:10336]
  (2S,3R)-3-hydroxybutane-1,2,3-tricarboxylate = 2-methyl-cis-aconitate + H2O [RHEA:17941]
Member: methylisocitrate lyase (EC 4.1.3.30). Genes: prpB (EJK80_03160, A0A540R8R8)
  (2S,3R)-3-hydroxybutane-1,2,3-tricarboxylate = pyruvate + succinate [RHEA:16809]
Member: 2-methylisocitrate dehydratase (EC 4.2.1.99). Genes: leuC (EJK80_08355, A0A540R642)
  (2S,3R)-3-hydroxybutane-1,2,3-tricarboxylate = 2-methyl-cis-aconitate + H2O [RHEA:17941]
